Pathway: Glycerophospholipid metabolism - Paracoccus zhejiangensis
KEGG pathway pzh00564
Organism: Paracoccus zhejiangensis (Prokaryotes > Bacteria > Alphaproteobacteria > Paracoccus)
Projected from a reference pathway through KEGG orthologs, so not all of it need apply to this organism.
Class: Metabolism > Lipid metabolism

Reactions:
* Phosphatidate => CDP-diacylglycerol. CTP + Phosphatidate <=> Diphosphate + CDP-diacylglycerol (R01799, EC 2.7.7.41). Catalysed by phosphatidate cytidylyltransferase: CX676_05005.
* sn-Glycerol 3-phosphate <=> Glycerone phosphate. sn-Glycerol 3-phosphate + NAD+ <=> Glycerone phosphate + NADH + H+ (R00842, EC 1.1.1.94). Catalysed by glycerol-3-phosphate dehydrogenase (NAD(P)+): CX676_17110.
* 1-Acyl-sn-glycerol 3-phosphate => Phosphatidate. Phosphatidate + CoA <=> 1-Acyl-sn-glycerol 3-phosphate + Acyl-CoA (R02241, EC 2.3.1.51). Catalysed by 1-acyl-sn-glycerol-3-phosphate acyltransferase: CX676_11545.
* sn-Glycerol 3-phosphate <=> Glycerone phosphate. sn-Glycerol 3-phosphate + NADP+ <=> Glycerone phosphate + NADPH + H+ (R00844, EC 1.1.1.94). Catalysed by glycerol-3-phosphate dehydrogenase (NAD(P)+): CX676_17110.
* sn-Glycerol 3-phosphate <=> Glycerone phosphate. sn-Glycerol 3-phosphate + FAD <=> Glycerone phosphate + FADH2 (R00848, EC 1.1.5.3). Catalysed by glycerol-3-phosphate dehydrogenase: CX676_14455, CX676_15790.
* sn-Glycerol 3-phosphate => 1-Acyl-sn-glycerol 3-phosphate. Acyl phosphate + sn-Glycerol 3-phosphate <=> 1-Acyl-sn-glycerol 3-phosphate + Orthophosphate (R12241, EC 2.3.1.275). Catalysed by acyl phosphate:glycerol-3-phosphate acyltransferase: CX676_08485.
* CDP-diacylglycerol => Phosphatidylglycerophosphate. CDP-diacylglycerol + sn-Glycerol 3-phosphate <=> CMP + Phosphatidylglycerophosphate (R01801, EC 2.7.8.5). Catalysed by CDP-diacylglycerol---glycerol-3-phosphate 3-phosphatidyltransferase: pgsA (CX676_00630).
* Phosphatidylglycerophosphate => Phosphatidylglycerol. Phosphatidylglycerophosphate + H2O <=> Phosphatidylglycerol + Orthophosphate (R02029, EC 3.1.3.27). Catalysed by phosphatidylglycerophosphatase A: CX676_03000.
* Phosphatidylglycerol => Cardiolipin. 2 Phosphatidylglycerol <=> Cardiolipin + Glycerol (R07390, EC 2.7.8.-). Catalysed by cardiolipin synthase A/B: cls (CX676_00580), cls (CX676_07675).
* Phosphatidylglycerol => Cardiolipin. Phosphatidylglycerol + Phosphatidylethanolamine <=> Cardiolipin + Ethanolamine (R11062, EC 2.7.8.-). Catalysed by cardiolipin synthase C: CX676_11795.
* CDP-diacylglycerol => Phosphatidylcholine. CDP-diacylglycerol + Choline <=> CMP + Phosphatidylcholine (R05794, EC 2.7.8.24). Catalysed by phosphatidylcholine synthase: CX676_08185.

Other genes on the map:
* CX676_02930: alpha/beta hydrolase [K01048; EC 3.1.1.5]

Compounds on the reference map, across all species:
Acyl-CoA; L-Serine; Acetaldehyde; sn-Glycerol 3-phosphate; Glycerone phosphate; Choline; Phosphatidylcholine; Ethanolamine; CDP-diacylglycerol; CDP-choline; Phosphatidylglycerol; Ethanolamine phosphate; Phosphatidylethanolamine; Phosphatidate; CDP-glycerol; CDP-ethanolamine; Choline phosphate; sn-Glycerol 1-phosphate; 1,2-Diacyl-sn-glycerol; sn-Glycero-3-phosphocholine; 1-Acyl-sn-glycerol 3-phosphate; 1-Phosphatidyl-D-myo-inositol; N-Methylethanolamine phosphate; sn-Glycero-3-phosphoethanolamine; Phosphatidyl-N-methylethanolamine; Acetylcholine; Phosphatidylserine; Acylglycerone phosphate; 1-Acylglycerophosphoinositol; L-Serine-phosphoethanolamine; Phosphatidylglycerophosphate; 2-Acyl-sn-glycerol 3-phosphate; 1-Acyl-sn-glycero-3-phosphocholine; 2-Acyl-sn-glycero-3-phosphocholine; Phosphatidyl-N-dimethylethanolamine; 1-Acyl-sn-glycero-3-phosphoethanolamine; 3-(O-Geranylgeranyl)-sn-glycerol 1-phosphate; 2,3-Bis-(O-geranylgeranyl)-sn-glycerol 1-phosphate; 2-Acyl-sn-glycero-3-phosphoethanolamine; 2-Acyl-sn-glycero-3-phosphoserine; Aminoacyl-phosphatidylglycerol; Cardiolipin; Triethanolamine; Diethanolamine; Phosphodimethylethanolamine; CDP-2,3-bis-(O-geranylgeranyl)-sn-glycerol; 1-Acyl-sn-glycero-3-phosphoserine; 1-Acyl-sn-glycero-3-phosphoglycerol; Monolysocardiolipin; Diacylglycerylhomoserine; Diacylglyceryl-N,N,N-trimethylhomoserine; 2,3-Bis-(O-geranylgeranyl)-sn-glycero-1-phospho-L-serine; 2,3-Bis-(O-phytanyl)-sn-glycerol 1-phosphate; Heptaprenylglyceryl phosphate; Heptaprenylglycerol; Diacetylheptaprenylglycerol

Related pathways:
* Glycolysis / Gluconeogenesis; Glycine, serine and threonine metabolism; Glycerolipid metabolism; Inositol phosphate metabolism; Pyruvate metabolism
